Nitrate reduction (assimilation) in Pseudomonas duriflava

Class: Nitrogen metabolism. Proteins placed by automatic annotation (unreviewed entries).

Other members. Genes: IQ22_03378 (A0A562Q7C1)
